One subsystem of AGORA2 Lachnospiraceae nov ERR1203972, a genome-scale metabolic model of Lachnospiraceae nov ERR1203972, version 2.01: 5 reactions and 4 genes.
Reactions are grouped by the subsystem they have in other AGORA2 strains.

1. Cytidine Deaminase, EC 3.5.4.5
   Cytidine + H2O + H+ => Ammonium + Uridine  (cytoplasm)
   Genes: ERR1203972.contigs.RAST.CDS.1705

2. Pyrimidine-Nucleoside Phosphorylase (Uracil), EC 2.4.2.2, 2.4.2.3
   phosphate + Uridine <=> alpha-D-Ribose 1-phosphate + uracil  (cytoplasm)
   Genes: ERR1203972.contigs.RAST.CDS.1773

3. DCMP Deaminase, EC 3.5.4.12
   dCMP + H2O + H+ <=> dUMP + Ammonium  (cytoplasm)
   Genes: ERR1203972.contigs.RAST.CDS.2102

4. Deoxycytidine Deaminase, EC 3.5.4.5
   Deoxycytidine + H2O + H+ => Deoxyuridine + Ammonium  (cytoplasm)
   Genes: ERR1203972.contigs.RAST.CDS.1705

5. DUTP Diphosphatase, EC 3.6.1.-, 3.6.1.23, 3.6.1.9
   dUTP + H2O => dUMP + H+ + Diphosphate  (cytoplasm)
   Genes: ERR1203972.contigs.RAST.CDS.1008

Genes: ERR1203972.contigs.RAST.CDS.1705, ERR1203972.contigs.RAST.CDS.2102, ERR1203972.contigs.RAST.CDS.1008, ERR1203972.contigs.RAST.CDS.1773

Subsystem: Pyrimidine catabolism